Pyrimidine metabolism in Alicyclobacillus herbarius DSM 13609
Subsystem of EMBL GEMs Alicyclobacillus herbarius DSM 13609, a genome-scale metabolic model of Alicyclobacillus herbarius DSM 13609. It holds 3 reactions and 3 genes.
The model file names no subsystems; reactions are grouped by the subsystem or pathway that their identifiers have in BiGG, VMH, KEGG or MetaCyc, so a group may be only a fragment of its pathway.

1. DCMP deaminase (DCMPDA), EC 3.5.4.12
   DCMP + H+ + H2O <=> DUMP + Ammonium  (cytosol)
   Genes: WP_026962281.1

2. Nucleoside-triphosphatase (UTP) (NTP7), EC 3.6.1.5
   H2O + UTP => H+ + Phosphate + UDP  (cytosol)
   Genes: WP_051344177.1

3. Pyrimidine-nucleoside phosphorylase (cytosine) (PYNP1), EC 2.4.2.2
   Cytosine + Alpha-D-Ribose 1-phosphate => Cytidine + Phosphate  (cytosol)
   Genes: WP_026962339.1

Genes: WP_026962281.1, WP_051344177.1, WP_026962339.1